Nutrient uptake > metal homeostasis > iron > chelation-based strategy uptake > phytosiderophore biosynthesis > deoxymugineic acid synthase
Saccharum spontaneum, MapMan bin assignment (PLAZA 5.0)

Identifier: 25.4.2.2.1.3
Parent bin: Nutrient uptake > metal homeostasis > iron > chelation-based strategy uptake > phytosiderophore biosynthesis

Genes assigned to this bin (1):
- Sspon.01G0051310-1C
